RNA biosynthesis > transcriptional regulation > transcriptional co-activator (BET/GTE)
Oryza sativa ssp. japonica, MapMan bin assignment (PLAZA 5.0)

Identifier: 15.5.52
Parent bin: RNA biosynthesis > transcriptional regulation

Genes assigned to this bin (7):
LOC4326247 LOC4328885 LOC4329897 LOC4337044 LOC4343336 LOC4344864 Os04g0622800
